L-proline biosynthesis in Modestobacter caceresii

Class: Amino-acid biosynthesis. Proteins placed by automatic annotation (unreviewed entries).

Sub-pathway: L-glutamate 5-semialdehyde from L-glutamate
Step 1 of 2: glutamate 5-kinase (EC 2.7.2.11). Genes: proB (IN07_14805, A0A098Y4X6)
  L-glutamate + ATP = L-glutamyl 5-phosphate + ADP [RHEA:14877]
Step 2 of 2: glutamate-5-semialdehyde dehydrogenase (EC 1.2.1.41). Genes: proA (IN07_14795, A0A098Y880)
  L-glutamate 5-semialdehyde + phosphate + NADP(+) = L-glutamyl 5-phosphate + NADPH + H(+) [RHEA:19541]

Sub-pathway: L-proline from L-glutamate 5-semialdehyde
Step 1 of 1: pyrroline-5-carboxylate reductase (EC 1.5.1.2). Genes: proC (IN07_02210, A0A098YF66)
  L-proline + NAD(+) = (S)-1-pyrroline-5-carboxylate + NADH + 2 H(+) [RHEA:14105]
  L-proline + NADP(+) = (S)-1-pyrroline-5-carboxylate + NADPH + 2 H(+) [RHEA:14109]
